A0A8I6AD89
Organism: Rattus norvegicus (translated from human by orthology)
Identifier: A0A8I6AD89

Regulation collected from pathway and interaction resources:
- Arid3a acts on A0A8I6AD89 [SPIKE; PMID 12193717]
- Foxp3 regulates transcription of A0A8I6AD89 [HTRIdb; PMID 20554955]
- Transcription factors without a cited paper, each regulates transcription of A0A8I6AD89: Arid3a [TFe, DoRothEA confidence A]